AGORA2 Anaerococcus rubeinfantis DSM 101186: CoA synthesis
Organism: Anaerococcus rubeinfantis DSM 101186
9 reactions and 5 genes.

1. acyl-carrier protein synthase, EC 2.7.8.7
   apoprotein + CoA => acyl carrier protein + H+ + adenosine 3,5-bismonophosphate(4-)  (cytosol)

2. pantothenate synthase, EC 6.3.2.1
   beta-alanine + ATP + (R)-Pantoate => AMP + H+ + (R)-Pantothenate + Diphosphate  (cytosol)
   Genes: BN3265_RS00385

3. Pantothenate Kinase, EC 2.7.1.33
   ATP + (R)-Pantothenate => D-4-Phosphopantothenate + ADP + H+  (cytosol)
   Genes: BN3265_RS06270

4. Phosphopantothenate-Cysteine Ligase, EC 6.3.2.-, 6.3.2.5
   D-4-Phosphopantothenate + ATP + L-cysteine => N-((R)-4-Phosphopantothenoyl)-L-cysteine + AMP + H+ + Diphosphate  (cytosol)
   Genes: BN3265_RS04600

5. Phosphopantothenoylcysteine Decarboxylase, EC 4.1.1.36
   N-((R)-4-Phosphopantothenoyl)-L-cysteine + H+ => CO2 + Pantetheine 4-phosphate  (cytosol)
   Genes: BN3265_RS04600

6. Phosphopantetheine Adenylyltransferase (Ec 2.7.7.3)
   ATP + H+ + Pantetheine 4-phosphate => Dephospho-CoA + Diphosphate  (cytosol)
   Genes: BN3265_RS04170

7. Dephospho Coenzyme A Kinase, EC 2.7.1.24
   ATP + Dephospho-CoA => ADP + CoA + H+  (cytosol)
   Genes: BN3265_RS06120

8. ATP:Pantothenate 4-Phosphotransferase, EC 2.7.1.33
   ATP + pantetheine <=> ADP + H+ + Pantetheine 4-phosphate  (cytosol)
   Genes: BN3265_RS06270

9. (R)-4-Phosphopantothenate:L-Cysteine Ligase Ec:6.3.2.5
   D-4-Phosphopantothenate + CTP + L-cysteine => N-((R)-4-Phosphopantothenoyl)-L-cysteine + CMP + H+ + Diphosphate  (cytosol)
   Genes: BN3265_RS04600